# Secondary metabolism > phenolics > flavonoid biosynthesis > flavonol glycosides

Organism: Chenopodium quinoa
Source: MapMan bin assignment (MapMan store resource 546)

Secondary metabolism > phenolics > flavonoid biosynthesis > flavonol glycosides > flavonol 3-O-glycosyltransferase (11):
- aur62003013-ra
- aur62003014-ra
- aur62003015-ra
- aur62007817-ra
- aur62010257-ra
- aur62010258-ra
- aur62010259-ra
- aur62010260-ra
- aur62013241-ra
- aur62013243-ra
- aur62021370-ra

Secondary metabolism > phenolics > flavonoid biosynthesis > flavonol glycosides > flavonol-3-O-rhamnosyltransferase (6):
aur62005905-ra, aur62028162-ra, aur62028163-ra, aur62028165-ra, aur62028166-ra, aur62034006-ra

Secondary metabolism > phenolics > flavonoid biosynthesis > flavonol glycosides > flavonol-3-O-glycoside rhamnosyltransferase (6):
- aur62039682-ra
- aur62007859-ra
- aur62032147-ra
- aur62003047-ra
- aur62003049-ra
- aur62007858-ra

Identifier: 9.2.2.7
Parent bin: Secondary metabolism > phenolics > flavonoid biosynthesis
Child terms with annotated genes: Secondary metabolism > phenolics > flavonoid biosynthesis > flavonol glycosides > flavonol 3-O-glycosyltransferase (11); Secondary metabolism > phenolics > flavonoid biosynthesis > flavonol glycosides > flavonol-3-O-rhamnosyltransferase (6); Secondary metabolism > phenolics > flavonoid biosynthesis > flavonol glycosides > flavonol-3-O-glycoside rhamnosyltransferase (6)
